Biotin metabolism - Cyclobacterium marinum
KEGG pathway cmr00780
Organism: Cyclobacterium marinum (Prokaryotes > Bacteria > Bacteroidota > Cyclobacterium)
Projected from a reference pathway through KEGG orthologs, so not all of it need apply to this organism.
Class: Metabolism > Metabolism of cofactors and vitamins

Biotin (vitamin H or vitamin B7) is the essential cofactor of biotin-dependent carboxylases, such as pyruvate carboxylase and acetyl-CoA carboxylase. Mammals cannot synthesize biotin, while in bacteria, fungi, and plants it is synthesized from pimelate thioester through different pathways. In E. coli and many organisms, pimelate thioester is derived from malonyl-ACP. The pathway starts with the methylation to malonyl-ACP methyl ester, followed by the fatty acid chain elongation cycle to form pimeloyl-ACP methyl ester, which is then demethylated to form pimeloyl-ACP. Pimeloyl-ACP is converted to biotin through the final four steps in the biotin bicyclic ring assembly, which are conserved among biotin-producing organisms. In B. subtilis, biotin is derived from pimeloyl-ACP formed by oxidative cleavage of long-chain acyl-ACPs. Some bacteria synthesize biotin from pimeloyl-CoA derived from pimelate. Biotin is covalently attached to biotin-dependent carboxylase by biotin protein ligase, also known as holocarboxylase synthase in mammals, to form an active holocarboxylase. After degradation of the biotinylated carboxylase into biocytin, it is further degraded by biotinidase to release free biotin, which is recycled in holocarboxylase synthesis. Biotin is catabolized by beta-oxidation of the valeric acid side chain or oxidation of sulfur in the heterocyclic ring.

Pimeloyl-ACP biosynthesis, BioC-BioH pathway, malonyl-ACP => pimeloyl-ACP (module M00572, partly present):
Step 1: Malonyl-[acyl-carrier protein] => Malonyl-[acp] methyl ester. Reaction R09543. No gene is listed for this step.
Step 2: Malonyl-[acp] methyl ester => 3-Ketoglutaryl-[acp] methyl ester. Malonyl-[acp] methyl ester + Malonyl-[acyl-carrier protein] <=> 3-Ketoglutaryl-[acp] methyl ester + CO2 + Acyl-carrier protein (R10115, EC 2.3.1.179). Catalysed by 3-oxoacyl-[acyl-carrier-protein] synthase II: Cycma_0536.
Step 3: 3-Ketoglutaryl-[acp] methyl ester => 3-Hydroxyglutaryl-[acp] methyl ester. 3-Ketoglutaryl-[acp] methyl ester + NADPH + H+ <=> 3-Hydroxyglutaryl-[acp] methyl ester + NADP+ (R10116, EC 1.1.1.100). Catalysed by 3-oxoacyl-[acyl-carrier protein] reductase: Cycma_1227, Cycma_3204, Cycma_3228.
Step 4: 3-Hydroxyglutaryl-[acp] methyl ester => Enoylglutaryl-[acp] methyl ester. 3-Hydroxyglutaryl-[acp] methyl ester <=> Enoylglutaryl-[acp] methyl ester + H2O (R10117, EC 4.2.1.59). Catalysed by 3-hydroxyacyl-[acyl-carrier-protein] dehydratase: Cycma_4919.
Step 5: Enoylglutaryl-[acp] methyl ester => Glutaryl-[acp] methyl ester. Enoylglutaryl-[acp] methyl ester + NADPH + H+ <=> Glutaryl-[acp] methyl ester + NADP+ (R10118, EC 1.3.1.10). Catalysed by enoyl-[acyl-carrier protein] reductase I: Cycma_2384.
Step 6: Glutaryl-[acp] methyl ester => 3-Ketopimeloyl-[acp] methyl ester. Glutaryl-[acp] methyl ester + Malonyl-[acyl-carrier protein] <=> 3-Ketopimeloyl-[acp] methyl ester + CO2 + Acyl-carrier protein (R10119, EC 2.3.1.179). Catalysed by 3-oxoacyl-[acyl-carrier-protein] synthase II: Cycma_0536.
Step 7: 3-Ketopimeloyl-[acp] methyl ester => 3-Hydroxypimeloyl-[acp] methyl ester. 3-Ketopimeloyl-[acp] methyl ester + NADPH + H+ <=> 3-Hydroxypimeloyl-[acp] methyl ester + NADP+ (R10120, EC 1.1.1.100). Catalysed by 3-oxoacyl-[acyl-carrier protein] reductase: Cycma_1227, Cycma_3204, Cycma_3228.
Step 8: 3-Hydroxypimeloyl-[acp] methyl ester => Enoylpimeloyl-[acp] methyl ester. 3-Hydroxypimeloyl-[acp] methyl ester <=> Enoylpimeloyl-[acp] methyl ester + H2O (R10121, EC 4.2.1.59). Catalysed by 3-hydroxyacyl-[acyl-carrier-protein] dehydratase: Cycma_4919.
Step 9: Enoylpimeloyl-[acp] methyl ester => Pimeloyl-[acyl-carrier protein] methyl ester. Enoylpimeloyl-[acp] methyl ester + NADPH + H+ <=> Pimeloyl-[acyl-carrier protein] methyl ester + NADP+ (R10122, EC 1.3.1.10). Catalysed by enoyl-[acyl-carrier protein] reductase I: Cycma_2384.
Step 10: Pimeloyl-[acyl-carrier protein] methyl ester => Pimeloyl-[acyl-carrier protein]. Reaction R09725. No gene is listed for this step.

Further reactions:
  Pimeloyl-[acyl-carrier protein] => 8-Amino-7-oxononanoate. Pimeloyl-[acyl-carrier protein] + L-Alanine <=> 8-Amino-7-oxononanoate + Acyl-carrier protein + CO2 (R10124, EC 2.3.1.47). Catalysed by 8-amino-7-oxononanoate synthase: Cycma_2084.
  Pimeloyl-CoA => 8-Amino-7-oxononanoate. Pimeloyl-CoA + L-Alanine <=> 8-Amino-7-oxononanoate + CoA + CO2 (R03210, EC 2.3.1.47). Catalysed by 8-amino-7-oxononanoate synthase: Cycma_2084.
  Biotin => Biotinyl-5'-AMP. ATP + Biotin <=> Diphosphate + Biotinyl-5'-AMP (R01074, EC 6.3.4.15). Catalysed by BirA family transcriptional regulator, biotin operon repressor / biotin---[acetyl-CoA-carboxylase] ligase: Cycma_3486.
  Biotinyl-5'-AMP => Holo-[carboxylase]. Biotinyl-5'-AMP + Apo-[carboxylase] <=> AMP + Holo-[carboxylase] (R05145, EC 6.3.4.15). Catalysed by BirA family transcriptional regulator, biotin operon repressor / biotin---[acetyl-CoA-carboxylase] ligase: Cycma_3486.

Compounds on the reference map, across all species:
L-Lysine; Urea; Biotin; 7,8-Diaminononanoate; Pimeloyl-CoA; 8-Amino-7-oxononanoate; Malonyl-[acyl-carrier protein]; Biotinyl-CoA; Dethiobiotin; Pimelate; Biocytin; Biotinyl-5'-AMP; Holo-[carboxylase]; Malonyl-[acp] methyl ester; Pimeloyl-[acyl-carrier protein]; Pimeloyl-[acyl-carrier protein] methyl ester; 3-Ketoglutaryl-[acp] methyl ester; 3-Hydroxyglutaryl-[acp] methyl ester; Enoylglutaryl-[acp] methyl ester; Glutaryl-[acp] methyl ester; 3-Ketopimeloyl-[acp] methyl ester; 3-Hydroxypimeloyl-[acp] methyl ester; Enoylpimeloyl-[acp] methyl ester; Bisnorbiotin; Tetranorbiotin; Biotin sulfoxide; Biotin sulfone; Long-chain acyl-[acyl-carrier protein]
